Peptidoglycan recycling in Komagataeibacter swingsii

Class: Cell wall biogenesis. Proteins placed by automatic annotation (unreviewed entries).

Member: anhydro-N-acetylmuramic acid kinase (EC 2.7.1.170). Genes: anmK (CFR76_12715, A0A2V4RMV2)
  1,6-anhydro-N-acetyl-beta-muramate + ATP + H2O = N-acetyl-D-muramate 6-phosphate + ADP + H(+) [RHEA:24952]
Member: N-acetylmuramic acid 6-phosphate etherase (EC 4.2.1.126). Genes: murQ (CFR76_12720, A0A2V4R9V0)
  N-acetyl-D-muramate 6-phosphate + H2O = N-acetyl-D-glucosamine 6-phosphate + (R)-lactate [RHEA:26410]
